# Ribosome - Daktulosphaira vitifoliae (grape phylloxera)
KEGG pathway dvt03010
Organism: Daktulosphaira vitifoliae (grape phylloxera) (Eukaryotes > Animals > Insects > other Insecta)
Derived from the reference map by orthology, which does not show that the pathway is active here.
Class: Genetic Information Processing > Translation

Genes
  126909386: large subunit ribosomal RNA [K01982]
  126897093: 5S ribosomal RNA [K01981]
  126897105: 5S ribosomal RNA [K01981]
  126897114: 5S ribosomal RNA [K01981]
  126897115: 5S ribosomal RNA [K01981]
  126900129: 5S ribosomal RNA [K01981]
  126900130: 5S ribosomal RNA [K01981]
  126903376: 5S ribosomal RNA [K01981]
  126903378: 5S ribosomal RNA [K01981]
  126903379: 5S ribosomal RNA [K01981]
  126903380: 5S ribosomal RNA [K01981]
  126903381: 5S ribosomal RNA [K01981]
  126903382: 5S ribosomal RNA [K01981]
  126903383: 5S ribosomal RNA [K01981]
  126903384: 5S ribosomal RNA [K01981]
  126903385: 5S ribosomal RNA [K01981]
  126903386: 5S ribosomal RNA [K01981]
  126903398: 5S ribosomal RNA [K01981]
  126903410: 5S ribosomal RNA [K01981]
  126903413: 5S ribosomal RNA [K01981]
  126906431: 5S ribosomal RNA [K01981]
  126906443: 5S ribosomal RNA [K01981]
  126906454: 5S ribosomal RNA [K01981]
  126908722: 5S ribosomal RNA [K01981]
  126908723: 5S ribosomal RNA [K01981]
  126908724: 5S ribosomal RNA [K01981]
  126908725: 5S ribosomal RNA [K01981]
  126908726: 5S ribosomal RNA [K01981]
  126908727: 5S ribosomal RNA [K01981]
  126908728: 5S ribosomal RNA [K01981]
  126908733: 5S ribosomal RNA [K01981]
  126908739: 5S ribosomal RNA [K01981]
  126908743: 5S ribosomal RNA [K01981]
  126908744: 5S ribosomal RNA [K01981]
  126909385: 5.8S ribosomal RNA [K01986]
  sta (126904418): 40S ribosomal protein SA [K02998]
  RpS2 (126903905): 40S ribosomal protein S2 [K02981]
  RpS3 (126898584): 40S ribosomal protein S3 [K02985]
  RpS3A (126904393): 40S ribosomal protein S3a [K02984]
  RpS4 (126904485): 40S ribosomal protein S4 [K02987]
  126905653: 40S ribosomal protein S5 [K02989]
  RpS6 (126902651): 40S ribosomal protein S6 [K02991]
  RpS7 (126907502): 40S ribosomal protein S7 [K02993]
  RpS8 (126906209): 40S ribosomal protein S8 [K02995]
  RpS9 (126904362): 40S ribosomal protein S9 [K02997]
  RpS10b (126901925): 40S ribosomal protein S10 [K02947]
  RpS11 (126893712): 40S ribosomal protein S11 [K02949]
  RpS12 (126907554): 40S ribosomal protein S12 [K02951]
  RpS13 (126901144): 40S ribosomal protein S13 [K02953]
  126894015: 40S ribosomal protein S14a [K02955]
  RpS15 (126902875): 40S ribosomal protein S15 [K02958]
  126901222: 40S ribosomal protein S15Aa [K02957]
  126909927: 40S ribosomal protein S15Aa-like [K02957]
  RpS16 (126894367): 40S ribosomal protein S16 [K02960]
  RpS17 (126896463): 40S ribosomal protein S17 [K02962]
  RpS18 (126904056): 40S ribosomal protein S18 [K02964]
  126894650: 40S ribosomal protein S19-like [K02966]
  RpS20 (126904878): 40S ribosomal protein S20 [K02969]
  RpS21 (126902246): 40S ribosomal protein S21 [K02971]
  RpS23 (126896469): 40S ribosomal protein S23 [K02973]
  RpS24 (126896901): 40S ribosomal protein S24 [K02974]
  RpS25 (126907555): 40S ribosomal protein S25 [K02975]
  RpS26 (126900486): 40S ribosomal protein S26 [K02976]
  126906214: 40S ribosomal protein S27-like [K02978]
  126908155: 40S ribosomal protein S27 [K02978]
  126909647: 40S ribosomal protein S27 [K02978]
  126895952: uncharacterized protein LOC126895952 [K02977]
  126900435: uncharacterized protein LOC126900435 [K02977]
  126906549: 40S ribosomal protein S28 [K02979]
  126909532: 40S ribosomal protein S28 [K02979]
  RpS29 (126901217): 40S ribosomal protein S29 [K02980]
  RpS30 (126903150): FAU ubiquitin-like and ribosomal protein S30 [K02983]
  126899694: guanine nucleotide-binding protein subunit beta-like protein [K14753]
  mRpS2 (126896611): 28S ribosomal protein S2, mitochondrial [K02967]
  mRpS5 (126907020): 28S ribosomal protein S5, mitochondrial [K02988]
  mRpS6 (126906155): probable 28S ribosomal protein S6, mitochondrial [K02990]
  mRpS7 (126896446): 28S ribosomal protein S7, mitochondrial [K02992]
  mRpS9 (126910276): 28S ribosomal protein S9, mitochondrial [K02996]
  126902592: 28S ribosomal protein S10, mitochondrial-like [K02946]
  mRpS11 (126906210): 28S ribosomal protein S11, mitochondrial isoform X1 [K02948]
  126906860: 40S ribosomal protein S12, mitochondrial isoform X1 [K02950]
  mRpS14 (126904906): 28S ribosomal protein S14, mitochondrial isoform X1 [K02954]
  bonsai (126899777): 28S ribosomal protein S15, mitochondrial [K02956]
  mRpS16 (126902638): probable 28S ribosomal protein S16, mitochondrial [K02959]
  mRpS17 (126894636): 28S ribosomal protein S17, mitochondrial [K02961]
  mRpS18A (126900128): 28S ribosomal protein S18a, mitochondrial [K02963]
  mRpS21 (126901377): 28S ribosomal protein S21, mitochondrial [K02970]
  mRpS18B (126897524): 28S ribosomal protein S18b, mitochondrial [K16174]
  mRpS22 (126903266): 28S ribosomal protein S22, mitochondrial [K17401]
  mRpS24 (126894510): 28S ribosomal protein S24, mitochondrial [K17403]
  mRpS25 (126898113): probable 28S ribosomal protein S25, mitochondrial [K17404]
  mRpS26 (126895764): probable 28S ribosomal protein S26, mitochondrial [K17405]
  126902269: uncharacterized protein LOC126902269 [K17406]
  mRpS28 (126905319): 28S ribosomal protein S28, mitochondrial [K17407]
  mRpS29 (126910484): 28S ribosomal protein S29, mitochondrial [K17408]
  mRpS30 (126893758): 28S ribosomal protein S30, mitochondrial [K17409]
  mRpS31 (126901287): 28S ribosomal protein S31, mitochondrial [K17410]
  mRpS33 (126908368): 28S ribosomal protein S33, mitochondrial [K17411]
  mRpS34 (126909053): uncharacterized protein LOC126909053 [K17412]
  mRpS35 (126906142): 28S ribosomal protein S35, mitochondrial [K17413]
  126907475: coiled-coil-helix-coiled-coil-helix domain-containing protein 1 [K27290]
  126908334: protein PTCD3 homolog, mitochondrial isoform X1 [K17659]
  RpL3 (126894228): 60S ribosomal protein L3 [K02925]
  RpL4 (126907258): 60S ribosomal protein L4 [K02930]
  RpL5 (126902445): 60S ribosomal protein L5 [K02932]
  126896238: 60S ribosomal protein L6-like [K02934]
  126910155: 60S ribosomal protein L6-like [K02934]
  RpL7 (126900840): 60S ribosomal protein L7 [K02937]
  RpL7A (126898064): 60S ribosomal protein L7a [K02936]
  RpL8 (126904545): 60S ribosomal protein L8 [K02938]
  RpL9 (126897088): 60S ribosomal protein L9 [K02940]
  RpL10 (126907103): 60S ribosomal protein L10 [K02866]
  RpL10Ab (126900472): 60S ribosomal protein L10a [K02865]
  RpL11 (126899906): 60S ribosomal protein L11 [K02868]
  RpL12 (126905907): 60S ribosomal protein L12 [K02870]
  RpL13 (126905131): 60S ribosomal protein L13 [K02873]
  RpL13A (126900604): 60S ribosomal protein L13a [K02872]
  RpL14 (126903818): 60S ribosomal protein L14 isoform X1 [K02875]
  RpL15 (126903690): 60S ribosomal protein L15 [K02877]
  RpL17 (126903071): 60S ribosomal protein L17 [K02880]
  RpL18 (126895982): 60S ribosomal protein L18 [K02883]
  RpL18A (126900607): 60S ribosomal protein L18a [K02882]
  RpL19 (126895199): 60S ribosomal protein L19 [K02885]
  RpL21 (126900843): 60S ribosomal protein L21 [K02889]
  RpL23 (126901067): 60S ribosomal protein L23 [K02894]
  RpL24 (126900534): 60S ribosomal protein L24 [K02896]
  RpL24-like (126903296): probable ribosome biogenesis protein RLP24 [K02896]
  RpL26 (126907967): 60S ribosomal protein L26 [K02898]
  RpL27 (126904662): 60S ribosomal protein L27 [K02901]
  RpL27A (126894373): 60S ribosomal protein L27a isoform X1 [K02900]
  RpL28 (126906321): 60S ribosomal protein L28 [K02903]
  RpL29 (126906877): 60S ribosomal protein L29 [K02905]
  RpL30 (126904860): 60S ribosomal protein L30 [K02908]
  RpL31 (126902297): 60S ribosomal protein L31 [K02910]
  RpL32 (126900366): 60S ribosomal protein L32 [K02912]
  126908608: 60S ribosomal protein L34-like [K02915]
  RpL35 (126906901): 60S ribosomal protein L35 [K02918]
  RpL35A (126906272): 60S ribosomal protein L35a [K02917]
  RpL36 (126901353): 60S ribosomal protein L36 [K02920]
  RpL37a (126901018): probable 60S ribosomal protein L37-A [K02922]
  RpL37A (126896278): 60S ribosomal protein L37a [K02921]
  RpL38 (126894336): 60S ribosomal protein L38 isoform X1 [K02923]
  RpL39 (126901502): 60S ribosomal protein L39 [K02924]
  RpL40 (126895465): ubiquitin-60S ribosomal protein L40 [K02927]
  RpL36A (126905940): 60S ribosomal protein L44 [K02929]
  RpLP0 (126894302): 60S acidic ribosomal protein P0 [K02941]
  RpLP1 (126899211): 60S acidic ribosomal protein P1 [K02942]
  RpLP2 (126895209): uncharacterized protein LOC126895209 [K02943]
  126901681: 50S ribosomal protein L1-like [K02863]
  mRpL2 (126906858): 39S ribosomal protein L2, mitochondrial [K02886]
  mRpL3 (126894052): 39S ribosomal protein L3, mitochondrial [K02906]
  mRpL4 (126895116): 39S ribosomal protein L4, mitochondrial [K02926]
  mRpL9 (126902337): 39S ribosomal protein L9, mitochondrial [K02939]
  mRpL10 (126901740): 39S ribosomal protein L10, mitochondrial [K02864]
  mRpL11 (126903239): 39S ribosomal protein L11, mitochondrial [K02867]
  mRpL12 (126900307): 39S ribosomal protein L12, mitochondrial [K02935]
  mRpL13 (126896268): 39S ribosomal protein L13, mitochondrial [K02871]
  mRpL14 (126908788): 39S ribosomal protein L14, mitochondrial [K02874]
  mRpL15 (126904610): 39S ribosomal protein L15, mitochondrial [K02876]
  mRpL16 (126908430): 39S ribosomal protein L16, mitochondrial isoform X1 [K02878]
  mRpL17 (126896089): 39S ribosomal protein L17, mitochondrial [K02879]
  mRpL18 (126896347): 39S ribosomal protein L18, mitochondrial isoform X1 [K02881]
  mRpL19 (126900769): 39S ribosomal protein L19, mitochondrial [K02884]
  mRpL20 (126901755): 39S ribosomal protein L20, mitochondrial [K02887]
  mRpL21 (126910241): 39S ribosomal protein L21, mitochondrial [K02888]
  mRpL22 (126905986): 39S ribosomal protein L22, mitochondrial [K02890]
  mRpL23 (126894442): probable 39S ribosomal protein L23, mitochondrial [K02892]
  mRpL24 (126897748): probable 39S ribosomal protein L24, mitochondrial [K02895]
  mRpL27 (126902895): 39S ribosomal protein L27, mitochondrial [K02899]
  mRpL28 (126906797): 39S ribosomal protein L28, mitochondrial [K02902]
  mRpL30 (126902454): 39S ribosomal protein L30, mitochondrial [K02907]
  mRpL32 (126904858): 39S ribosomal protein L32, mitochondrial [K02911]
  126903943: 39S ribosomal protein L33, mitochondrial-like [K02913]
  126903944: 39S ribosomal protein L33, mitochondrial-like [K02913]
  mRpL35 (126899430): 39S ribosomal protein L35, mitochondrial [K02916]
  mRpL37 (126894256): 39S ribosomal protein L37, mitochondrial [K17418]
  mRpL38 (126899022): 39S ribosomal protein L38, mitochondrial [K17419]
  mRpL39 (126896853): 39S ribosomal protein L39, mitochondrial [K17420]
  mRpL40 (126905767): 39S ribosomal protein L40, mitochondrial [K17421]
  mRpL41 (126909626): 39S ribosomal protein L41, mitochondrial [K17422]
  mRpL43 (126902271): 39S ribosomal protein L43, mitochondrial [K17424]
  mRpL44 (126904547): 39S ribosomal protein L44, mitochondrial [K17425; EC 3.1.26.-]
  mRpL45 (126894615): probable 39S ribosomal protein L45, mitochondrial [K17426]
  mRpL46 (126895798): 39S ribosomal protein L46, mitochondrial [K17427]
  mRpL47 (126902652): 39S ribosomal protein L47, mitochondrial [K17428]
  mRpL48 (126905441): uncharacterized protein LOC126905441 [K17429]
  mRpL49 (126904347): probable 39S ribosomal protein L49, mitochondrial [K17430]
  mRpL50 (126908558): uncharacterized protein LOC126908558 [K17431]
  mRpL51 (126908364): 39S ribosomal protein L51, mitochondrial [K17432]
  mRpL52 (126900376): 39S ribosomal protein L52, mitochondrial [K17433]
  mRpL53 (126896064): 39S ribosomal protein L53, mitochondrial [K17434]
  mRpL54 (126905084): 39S ribosomal protein L54, mitochondrial [K17435]
  mRpL55 (126902279): 39S ribosomal protein L55, mitochondrial [K17436]
  126893731: ribosomal protein 63, mitochondrial [K29076]
  126902245: peptidyl-tRNA hydrolase ICT1, mitochondrial [K15033; EC 3.1.1.29]
  CRIF (126896612): growth arrest and DNA damage-inducible proteins-interacting protein 1 [K29077]
